Organism: Lysinibacillus odysseyi 34hs-1 = NBRC 100172. Proteins placed by automatic annotation (unreviewed entries).

Sub-pathway: prephenate from chorismate
Step 1 of 1: chorismate mutase (EC 5.4.99.5). Genes: CD32_10980 (A0A0A3IJQ1)
  chorismate = prephenate [RHEA:13897]

Pathway: prephenate biosynthesis (metabolic intermediate biosynthesis) in Lysinibacillus odysseyi 34hs-1 = NBRC 100172.
